One subsystem of AGORA2 Ochrobactrum anthropi CTS 325, a genome-scale metabolic model of Ochrobactrum anthropi CTS 325, version 2.01: 20 reactions and 25 genes.
Reactions are grouped by the subsystem they have in other AGORA2 strains.

1. L-aspartate oxidase, EC 1.4.3.16
   L-aspartate + Water + O2 -> Hydrogen peroxide + Ammonium + Oxaloacetate  (cytoplasm)
   Genes: Q7K_RS0104090 or WP_010658252.1

2. L-aspartate oxidase, EC 1.4.3.16
   L-aspartate + Nicotinamide adenine dinucleotide -> 2 proton + Iminoaspartate + Nicotinamide adenine dinucleotide - reduced  (cytoplasm)
   Genes: IR196_RS00305

3. quinolinate synthase, EC 4.1.99.-
   Dihydroxyacetone phosphate + Iminoaspartate -> 2 Water + hydrogenphosphate + quinolinate(2-)  (cytoplasm)
   Genes: 1151114.3.809.peg

4. Nicotinate-Nucleotide Diphosphorylase (Carboxylating), EC 2.4.2.19
   2 proton + 5-Phospho-alpha-D-ribose 1-diphosphate + quinolinate(2-) -> Carbon dioxide + Nicotinate D-ribonucleotide + Diphosphate  (cytoplasm)
   Genes: 1151114.3.811.peg

5. Nicotinate-Nucleotide Adenylyltransferase, EC 2.7.7.1, 2.7.7.18
   ATP + proton + Nicotinate D-ribonucleotide -> Deamino-NAD+ + Diphosphate  (cytoplasm)
   Genes: 1151114.3.4200.peg

6. NAD synthase (nh3), EC 6.3.1.5, 6.3.5.1
   ATP + Deamino-NAD+ + Ammonium -> AMP + proton + Nicotinamide adenine dinucleotide + Diphosphate  (cytoplasm)
   Genes: 1151114.3.2677.peg

7. NAD Synthase (Glutamine-Hydrolysing), EC 6.3.5.1
   ATP + Deamino-NAD+ + L-glutamine + Water -> AMP + L-glutamate + proton + Nicotinamide adenine dinucleotide + Diphosphate  (cytoplasm)
   Genes: Q7K_RS0113495

8. Nicotinate-nucleotide dimethylbenzimidazole phosphoribosyltransferase, EC 2.4.2.21
   5,6-Dimethylbenzimidazole + Nicotinate D-ribonucleotide -> N1-(5-Phospho-alpha-D-ribosyl)-5,6-dimethylbenzimidazole + proton + Nicotinate  (cytoplasm)
   Genes: Q7K_RS0119790 or WP_010661229.1

9. NAPRTase, EC 2.4.2.11
   proton + Nicotinate + 5-Phospho-alpha-D-ribose 1-diphosphate -> Nicotinate D-ribonucleotide + Diphosphate  (cytoplasm)
   Genes: pncB or Q7K_RS0102510

10. Nicotinamide-D-Ribonucleotide Amidohydrolase, EC 3.5.1.42
   Water + NMN <-> Ammonium + Nicotinate D-ribonucleotide  (cytoplasm)
   Genes: IR196_RS19105 or WP_010660074.1

11. L-aspartate oxidase, EC 1.4.3.16
   L-aspartate + Fumarate -> proton + Iminoaspartate + Succinate  (cytoplasm)

12. L-aspartate oxidase, EC 1.4.3.16
   L-aspartate + O2 -> Hydrogen peroxide + proton + Iminoaspartate  (cytoplasm)
   Genes: 1151114.3.810.peg

13. L-aspartate:nad[c]P+ oxidoreductase (deaminating), EC 1.4.1.21
   L-aspartate + Nicotinamide adenine dinucleotide phosphate -> 2 proton + Iminoaspartate + Nicotinamide adenine dinucleotide phosphate - reduced  (cytoplasm)
   Genes: IR196_RS00305

14. NAD Kinase, EC 2.7.1.23
   ATP + Nicotinamide adenine dinucleotide -> ADP + proton + Nicotinamide adenine dinucleotide phosphate  (cytoplasm)
   Genes: Q7K_RS0120125

15. NAD kinase (dTTP), EC 2.7.1.23
   dTTP + Nicotinamide adenine dinucleotide -> dTDP + proton + Nicotinamide adenine dinucleotide phosphate  (cytoplasm)
   Genes: Q7K_RS0120125

16. NADP phosphatase, EC 3.1.3.-, 3.1.3.1, 3.1.3.2
   Water + Nicotinamide adenine dinucleotide phosphate -> Nicotinamide adenine dinucleotide + hydrogenphosphate  (cytoplasm)
   Genes: WP_036564168.1

17. nicotinamide-nucleotide adenylyltransferase, EC 2.7.7.1, 2.7.7.18
   ATP + proton + NMN -> Nicotinamide adenine dinucleotide + Diphosphate  (cytoplasm)
   Genes: IR196_RS22205 or Q7K_RS0121325

18. NMN phosphatase, EC 3.1.3.2
   ADP + proton + NMN -> ATP + N-Ribosylnicotinamide  (cytoplasm)
   Genes: Q7K_RS0118505

19. nicotinamidase, EC 3.5.1.19
   Water + Nicotinamide -> Nicotinate + Ammonium  (cytoplasm)
   Genes: Q7K_RS0111605 or pncA

20. NAD(P) transhydrogenase (B-specific), EC 1.6.1.1
   Nicotinamide adenine dinucleotide + Nicotinamide adenine dinucleotide phosphate - reduced <-> Nicotinamide adenine dinucleotide - reduced + Nicotinamide adenine dinucleotide phosphate  (cytoplasm)
   Genes: Q7K_RS0110330 or Q7K_RS0110335 or Q7K_RS0110340

Genes: Q7K_RS0104090, WP_010658252.1, IR196_RS00305, 1151114.3.810.peg, Q7K_RS0120125, WP_036564168.1, 1151114.3.2677.peg, Q7K_RS0113495, pncB, Q7K_RS0102510, IR196_RS22205, Q7K_RS0121325, Q7K_RS0118505, Q7K_RS0111605, pncA, 1151114.3.4200.peg, Q7K_RS0119790, WP_010661229.1, 1151114.3.811.peg, 1151114.3.809.peg, Q7K_RS0110330, Q7K_RS0110335, Q7K_RS0110340, IR196_RS19105, WP_010660074.1

Subsystem: NAD metabolism